Organism: Anopheles gambiae. Proteins placed by automatic annotation (unreviewed entries).

Member: heparosan-N-sulfate-glucuronate 5-epimerase (EC 5.1.3.17). Genes: AGAP005699 (A0A1S4GQU0)
  [heparosan-N-sulfate](n) = [heparan-N-sulfate](n) [RHEA:20197]
Other members. Genes: AGAP006328 (A0A1S4GRV9)

Pathway: heparin biosynthesis (glycan metabolism) in Anopheles gambiae.
